A KEGG organism pathway
Organism: Bartonella taylorii (Prokaryotes > Bacteria > Alphaproteobacteria > Bartonella)
Genes are placed on KEGG's reference pathway by orthology. The organism may not use every step.

Reactions:
- Nicotinate D-ribonucleotide <=> Deamino-NAD+. ATP + Nicotinate D-ribonucleotide <=> Diphosphate + Deamino-NAD+ (R03005, EC 2.7.7.18). Catalysed by nicotinate-nucleotide adenylyltransferase: LAJ60_06985.
- Deamino-NAD+ => NAD+. ATP + Deamino-NAD+ + Ammonia <=> AMP + Diphosphate + NAD+ (R00189, EC 6.3.1.5). Catalysed by NAD+ synthase: LAJ60_00855.
- Nicotinate D-ribonucleotide <=> Nicotinate. Nicotinate D-ribonucleotide + Diphosphate + ADP + Orthophosphate <=> Nicotinate + 5-Phospho-alpha-D-ribose 1-diphosphate + ATP + H2O + H+ (R01724, EC 6.3.4.21). Catalysed by nicotinate phosphoribosyltransferase: pncB (LAJ60_06635).
- Deamino-NAD+ => Nicotinate D-ribonucleotide. Deamino-NAD+ + H2O <=> AMP + Nicotinate D-ribonucleotide (R03004, EC 3.6.1.9). Catalysed by nucleoside triphosphate diphosphatase: mazG (LAJ60_01750).
- Nicotinamide => Nicotinate. Nicotinamide + H2O <=> Nicotinate + Ammonia (R01268, EC 3.5.1.19). Catalysed by nicotinamidase/pyrazinamidase: pncA (LAJ60_03075).
- NAD+ => Nicotinamide D-ribonucleotide. NAD+ + H2O <=> AMP + Nicotinamide D-ribonucleotide (R00103, EC 3.6.1.9). Catalysed by nucleoside triphosphate diphosphatase: mazG.
- Nicotinamide D-ribonucleotide <=> NAD+. ATP + Nicotinamide D-ribonucleotide <=> Diphosphate + NAD+ (R00137, EC 2.7.7.18). Catalysed by nicotinate-nucleotide adenylyltransferase: LAJ60_06985.
- NAD+ => NADP+. ATP + NAD+ <=> ADP + NADP+ (R00104, EC 2.7.1.23). Catalysed by NAD+ kinase: LAJ60_00870.
- Nicotinamide D-ribonucleotide => Nicotinate D-ribonucleotide. Nicotinamide D-ribonucleotide + H2O <=> Nicotinate D-ribonucleotide + Ammonia (R02322, EC 3.5.1.42). Catalysed by nicotinamide-nucleotide amidase: LAJ60_00525.

The pathway described above: Nicotinate and nicotinamide metabolism - Bartonella taylorii
KEGG pathway btay00760
Class: Metabolism > Metabolism of cofactors and vitamins
